Protein translocation > nucleus > nucleocytoplasmic transport > cargo receptor activities > transport karyopherin (PLANTKAP)
Cucumis sativus L., MapMan bin assignment (PLAZA 5.0)

Identifier: 23.5.1.2.16
Parent bin: Protein translocation > nucleus > nucleocytoplasmic transport > cargo receptor activities

Genes assigned to this bin (1):
- CsaV3_6G000130
